EMBL GEMs Bartonella bovis 91 4: Cofactor and Prosthetic Group Biosynthesis
Organism: Bartonella bovis 91 4
82 reactions and 55 genes.
The model file names no subsystems; reactions are grouped by the subsystem or pathway that their identifiers have in BiGG, VMH, KEGG or MetaCyc, so a group may be only a fragment of its pathway.

- 4-amino-4-deoxychorismate → 4-Aminobenzoate + H+ + Pyruvate in the cytosol. 4-aminobenzoate synthase (EC 4.1.3.38), encoded by WP_010701027.1.
- Glyceraldehyde 3-phosphate + H+ + Pyruvate → CO2 + 1-deoxy-D-xylulose 5-phosphate in the cytosol. 1-deoxy-D-xylulose 5-phosphate synthase (EC 2.2.1.7), no gene assigned.
- 1-deoxy-D-xylulose 5-phosphate + H+ + NADPH → 2-C-methyl-D-erythritol 4-phosphate + NADP+ in the cytosol. 1-deoxy-D-xylulose reductoisomerase (EC 1.1.1.267), no gene assigned.
- 2-C-methyl-D-erythritol 4-phosphate + CTP + H+ → 4-(cytidine 5'-diphospho)-2-C-methyl-D-erythritol + Diphosphate in the cytosol. 2-C-methyl-D-erythritol 4-phosphate cytidylyltransferase (EC 2.7.7.60), encoded by WP_081632652.1.
- 4-(cytidine 5'-diphospho)-2-C-methyl-D-erythritol + ATP → 2-phospho-4-(cytidine 5'-diphospho)-2-C-methyl-D-erythritol + ADP + H+ in the cytosol. 4-(cytidine 5'-diphospho)-2-C-methyl-D-erythritol kinase (EC 2.7.1.148), encoded by WP_010700923.1.
- 2-phospho-4-(cytidine 5'-diphospho)-2-C-methyl-D-erythritol → 2-C-methyl-D-erythritol 2,4-cyclodiphosphate + CMP in the cytosol. 2-C-methyl-D-erythritol 2,4-cyclodiphosphate synthase (EC 4.6.1.12), encoded by WP_081632652.1.
- 2-C-methyl-D-erythritol 2,4-cyclodiphosphate + NADH → 1-hydroxy-2-methyl-2-(E)-butenyl 4-diphosphate + H2O + NAD+ in the cytosol. 2C-methyl-D-erythritol 2,4 cyclodiphosphate dehydratase, encoded by WP_010701732.1.
- H+ + 1-hydroxy-2-methyl-2-(E)-butenyl 4-diphosphate + NADH → Dimethylallyl diphosphate + H2O + NAD+ in the cytosol. 1-hydroxy-2-methyl-2-(E)-butenyl 4-diphosphate reductase (dmpp) (EC 1.17.1.2), encoded by WP_010700654.1 or WP_010700941.1.
- Dimethylallyl diphosphate + Isopentenyl diphosphate → Geranyl diphosphate + Diphosphate in the cytosol. Dimethylallyltranstransferase (EC 2.5.1.1), encoded by WP_010700920.1 or WP_010701731.1.
- Geranyl diphosphate + Isopentenyl diphosphate → Farnesyl diphosphate + Diphosphate in the cytosol. Geranyltranstransferase (EC 2.5.1.10), encoded by WP_010700920.1 or WP_010701731.1.
- Farnesyl diphosphate + 5 Isopentenyl diphosphate → All-trans-Octaprenyl diphosphate + 5 Diphosphate in the cytosol. Octaprenyl pyrophosphate synthase (EC 2.5.1.90), encoded by WP_010700920.1.
- 1,4-Dihydroxy-2-naphthoate + All-trans-Octaprenyl diphosphate → 2-Demethylmenaquinone 8 + CO2 + H+ + Diphosphate in the cytosol. 1,4-dihydroxy-2-naphthoate octaprenyltransferase, no gene assigned.
- 4-Hydroxybenzoate + All-trans-Octaprenyl diphosphate → 3-Octaprenyl-4-hydroxybenzoate + Diphosphate in the cytosol. Hydroxybenzoate octaprenyltransferase (EC 2.5.1.39), encoded by WP_010700929.1.
- 3-Octaprenyl-4-hydroxybenzoate + H+ → 2-Octaprenylphenol + CO2 in the cytosol. Octaprenyl-hydroxybenzoate decarboxylase (EC 4.1.1.98), no gene assigned.
- 2-Octaprenylphenol + 0.5 O2 → 2-Octaprenyl-6-hydroxyphenol in the cytosol. 2-Octaprenylphenol hydroxylase, encoded by WP_010700610.1.
- H+ + 1-hydroxy-2-methyl-2-(E)-butenyl 4-diphosphate + NADH → H2O + Isopentenyl diphosphate + NAD+ in the cytosol. 1-hydroxy-2-methyl-2-(E)-butenyl 4-diphosphate reductase (ipdp) (EC 1.17.1.2), encoded by WP_010700654.1 or WP_010700941.1.
- 1-deoxy-D-xylulose 5-phosphate + NAD+ + O-Phospho-4-hydroxy-L-threonine → CO2 + H+ + 2 H2O + NADH + Pyridoxine 5'-phosphate + Phosphate in the cytosol. Pyridoxine 5'-phosphate synthase, encoded by WP_010701030.1 and WP_010701381.1.
- O2 + Pyridoxine 5'-phosphate → Hydrogen peroxide + Pyridoxal 5'-phosphate in the cytosol. Pyridoxine 5'-phosphate oxidase (EC 1.4.3.5), encoded by WP_010700930.1.
- D-Alanine + Pyridoxal 5'-phosphate → Pyridoxamine 5'-phosphate + Pyruvate in the cytosol. D-alanine transaminase, encoded by WP_010701143.1.
- H2O + O2 + Pyridoxamine 5'-phosphate → Hydrogen peroxide + Ammonium + Pyridoxal 5'-phosphate in the cytosol. Pyridoxamine 5'-phosphate oxidase (EC 1.4.3.5), encoded by WP_010700930.1.
- L-Alanine + Pyridoxal 5'-phosphate → Pyridoxamine 5'-phosphate + Pyruvate in the cytosol. Alanine transaminase, encoded by WP_010701143.1.
- ATP + L-Cysteine + 1-deoxy-D-xylulose 5-phosphate + L-Tyrosine → 4-Methyl-5-(2-phosphoethyl)-thiazole + L-Alanine + AMP + CO2 + H+ + H2O + Diphosphate + 4-Hydroxy-benzyl alcohol in the cytosol. Thiazole phosphate synthesis, encoded by WP_010700980.1.
- 2-Methyl-4-amino-5-hydroxymethylpyrimidine diphosphate + 4-Methyl-5-(2-phosphoethyl)-thiazole + H+ → Diphosphate + Thiamin monophosphate in the cytosol. Thiamine-phosphate diphosphorylase (EC 2.5.1.3), encoded by WP_010700976.1 or WP_010700977.1.
- ATP + Thiamin monophosphate → ADP + Thiamine diphosphate in the cytosol. Thiamine-phosphate kinase (EC 2.7.4.16), no gene assigned.
- 5-amino-1-(5-phospho-D-ribosyl)imidazole + H2O → 4-Amino-2-methyl-5-phosphomethylpyrimidine + 2 Formate + 4 H+ in the cytosol. 4-amino-2-methyl-5-phosphomethylpyrimidine synthetase, encoded by WP_010700981.1.
- 4-Amino-2-methyl-5-phosphomethylpyrimidine + ATP → 2-Methyl-4-amino-5-hydroxymethylpyrimidine diphosphate + ADP in the cytosol. Phosphomethylpyrimidine kinase (EC 2.7.4.7), encoded by WP_010700976.1.
- 5-amino-1-(5-phospho-D-ribosyl)imidazole + H2O + NAD+ → 4-Amino-2-methyl-5-phosphomethylpyrimidine + 2 Formate + 3 H+ + NADH in the cytosol. 4-amino-2-methyl-5-phosphomethylpyrimidine synthetase, encoded by WP_010700981.1.
- Dethiobiotin + 2 Sulfur ⇌ Biotin + Hydrogen sulfide in the cytosol. Biotin synthase (EC 2.8.1.6), no gene assigned.
- Chorismate → 4-Hydroxybenzoate + Pyruvate in the cytosol. Chorismate pyruvate lyase (EC 4.1.3.40), encoded by WP_010701426.1.
- D-Ribulose 5-phosphate → 3,4-dihydroxy-2-butanone 4-phosphate + Formate + H+ in the cytosol. 3,4-Dihydroxy-2-butanone-4-phosphate synthase (EC 4.1.99.12), encoded by WP_010700934.1.
- 4-(1-D-Ribitylamino)-5-aminouracil + 3,4-dihydroxy-2-butanone 4-phosphate → 6,7-Dimethyl-8-(1-D-ribityl)lumazine + 2 H2O + Phosphate in the cytosol. Riboflavin synthase (EC 2.5.1.78), encoded by WP_010701147.1 or (WP_010701146.1 and WP_010701147.1).
- 2 6,7-Dimethyl-8-(1-D-ribityl)lumazine → 4-(1-D-Ribitylamino)-5-aminouracil + Riboflavin in the cytosol. Riboflavin synthase (EC 2.5.1.9), encoded by WP_010701146.1 or WP_010701147.1 or (WP_010701146.1 and WP_010701147.1).
- ATP + Riboflavin → ADP + FMN + H+ in the cytosol. Riboflavin kinase (EC 2.7.1.26), encoded by WP_010701614.1.
- ATP + FMN + H+ → FAD + Diphosphate in the cytosol. FMN adenylyltransferase (EC 2.7.7.2), encoded by WP_010701614.1.
- ATP + Dihydropteroate + L-Glutamate → ADP + 7,8-Dihydrofolate + H+ + Phosphate in the cytosol. Dihydrofolate synthase (EC 6.3.2.17), encoded by WP_010700605.1.
- 7,8-Dihydrofolate + H+ + NADPH ⇌ NADP+ + 5,6,7,8-Tetrahydrofolate in the cytosol. Dihydrofolate reductase (EC 1.5.1.3), encoded by WP_010701388.1.
- H+ + O-Succinylbenzoyl-CoA → 1,4-dihydroxy-2-napthoyl-CoA + H2O in the cytosol. 1,4-dihydroxy-2-napthoyl-CoA synthase, no gene assigned.
- 1,4-dihydroxy-2-napthoyl-CoA + H2O → CoA + 1,4-Dihydroxy-2-naphthoate + H+ in the cytosol. 1,4-dihydroxy-2-napthoyl-CoA thioesterase, encoded by WP_010701709.1.
- D-Erythrose 4-phosphate + H2O + NAD+ ⇌ 4-Phospho-D-erythronate + 2 H+ + NADH in the cytosol. Erythrose 4-phosphate dehydrogenase (EC 1.2.1.72), encoded by WP_010701716.1.
- 4-Phospho-D-erythronate + NAD+ ⇌ H+ + NADH + 2-Oxo-3-hydroxy-4-phosphobutanoate in the cytosol. Erythronate 4-phosphate (4per) dehydrogenase (EC 1.1.1.290), no gene assigned.
- L-Glutamate + 2-Oxo-3-hydroxy-4-phosphobutanoate ⇌ 2-Oxoglutarate + O-Phospho-4-hydroxy-L-threonine in the cytosol. O-Phospho-4-hydroxy-L-threonine:2-oxoglutarate aminotransferase (EC 2.6.1.52), no gene assigned.
- H2O + O-Phospho-4-hydroxy-L-threonine → 4-Hydroxy-L-threonine + Phosphate in the cytosol. 4-Hydroxy-L-threonine synthase (EC 4.2.3.1), encoded by WP_010700948.1.
- 4-Hydroxy-L-threonine + ATP → ADP + H+ + O-Phospho-4-hydroxy-L-threonine in the cytosol. 4-Hydroxy-L-threonine kinase (EC 2.7.1), no gene assigned.
- ATP + GDP → AMP + H+ + Guanosine 3',5'-bis(diphosphate) in the cytosol. GDP diphosphokinase (EC 2.7.6.5), encoded by WP_010700994.1.
- H2O + Guanosine 3',5'-bis(diphosphate) → GDP + Diphosphate in the cytosol. Guanosine-3',5'-bis(diphosphate) 3'-diphosphatase (EC 3.1.7.2), encoded by WP_010700994.1 or WP_010701131.1.
- ATP + L-Cysteine + L-Glutamate → ADP + Gamma-L-Glutamyl-L-cysteine + H+ + Phosphate in the cytosol. Gamma-glutamylcysteine synthetase (EC 6.3.2.2), no gene assigned.
- ATP + Gamma-L-Glutamyl-L-cysteine + Glycine → ADP + Reduced glutathione + H+ + Phosphate in the cytosol. Glutathione synthetase (EC 6.3.2.3), encoded by WP_010700721.1.
- Oxidized glutathione + H+ + NADPH ⇌ 2 Reduced glutathione + NADP+ in the cytosol. Glutathione oxidoreductase (EC 1.8.1.7), encoded by WP_010701121.1.
- GTP + H2O → 2-Amino-4-hydroxy-6-(erythro-1,2,3-trihydroxypropyl)dihydropteridine triphosphate + Formate + H+ in the cytosol. GTP cyclohydrolase I (EC 3.5.4.16), encoded by WP_010701158.1.
- 2-Amino-4-hydroxy-6-(erythro-1,2,3-trihydroxypropyl)dihydropteridine triphosphate + H2O → Dihydroneopterin monophosphate + H+ + Diphosphate in the cytosol. Dihydroneopterin triphosphate pyrophosphatase (EC 3.6.1.67), encoded by WP_010700864.1 or WP_010700900.1 or WP_010701125.1.
- Dihydroneopterin monophosphate + H2O → Dihydroneopterin + Phosphate in the cytosol. Dihydroneopterin monophosphate dephosphorylase (EC 3.6.1.-), encoded by WP_010700864.1 or WP_010701125.1.
- GTP + 3 H2O → 2,5-Diamino-6-(ribosylamino)-4-(3H)-pyrimidinone 5'-phosphate + Formate + 2 H+ + Diphosphate in the cytosol. GTP cyclohydrolase II (25drapp) (EC 3.5.4.25), encoded by WP_010700934.1.
- 2,5-Diamino-6-(ribosylamino)-4-(3H)-pyrimidinone 5'-phosphate + H+ + H2O → 5-Amino-6-(5'-phosphoribosylamino)uracil + Ammonium in the cytosol. Diaminohydroxyphosphoribosylaminopryrimidine deaminase (25drapp) (EC 3.5.4.26), encoded by WP_010701145.1.
- 5-Amino-6-(5'-phosphoribosylamino)uracil + H+ + NADPH → 5-Amino-6-(5'-phosphoribitylamino)uracil + NADP+ in the cytosol. 5-amino-6-(5-phosphoribosylamino)uracil reductase (EC 1.1.1.193), encoded by WP_010701145.1.
- 5-Amino-6-(5'-phosphoribitylamino)uracil + H2O → 4-(1-D-Ribitylamino)-5-aminouracil + Phosphate in the cytosol. Pyrimidine phosphatase (EC 3.1.3.-), no gene assigned.
- ATP + GTP → AMP + Guanosine 3'-diphosphate 5'-triphosphate + H+ in the cytosol. GTP diphosphokinase (EC 2.7.6.5), encoded by WP_010700994.1.
- Guanosine 3'-diphosphate 5'-triphosphate + H2O → GTP + Diphosphate in the cytosol. Guanosine 3'-diphosphate 5'-triphosphate 3'-diphosphatase (EC 3.1.7.2), encoded by WP_010700994.1 or WP_010701131.1.
- 4-Amino-5-hydroxymethyl-2-methylpyrimidine + ATP → 4-Amino-2-methyl-5-phosphomethylpyrimidine + ADP + H+ in the cytosol. Hydroxymethylpyrimidine kinase (ATP) (EC 2.7.1.49), encoded by WP_010700976.1.
- H+ + Octanoyl-ACP (n-C8:0ACP) → Acyl carrier protein + Octanoate (protein bound) in the cytosol. Lipoyl(octanoyl) transferase, encoded by WP_010701205.1.
- [4Fe-4S] iron-sulfur cluster + 2 S-Adenosyl-L-methionine + H+ + NAD+ + Octanoate (protein bound) → [2Fe-2S] iron-sulfur cluster + 2 5'-Deoxyadenosine + 2 Fe2+ + Lipoate (protein bound) + 2 L-Methionine + NADH in the cytosol. Lipoate synthase, encoded by WP_010701063.1.
- [2Fe-2S] iron-sulfur cluster + S-Adenosyl-L-methionine + Dethiobiotin → [2Fe-1S] desulfurated iron-sulfur cluster + Biotin + 5'-Deoxyadenosine + H+ + L-Methionine in the cytosol. Biotin synthase, no gene assigned.
- [2Fe-1S] desulfurated iron-sulfur cluster + IscS with bound sulfur + IscU scaffold protein → 4 H+ + IscS sulfur acceptor protein + IscU with bound [2Fe-2S] cluster in the cytosol. ISC [2Fe-2S] regeneration, no gene assigned.
- L-Cysteine + IscS sulfur acceptor protein → L-Alanine + IscS with bound sulfur in the cytosol. ISC Cysteine desulfuration, encoded by WP_010701237.1.
- FADH2 + 2 Fe2+ + 2 IscS with bound sulfur + IscU with bound [2Fe-2S] cluster → FAD + 6 H+ + 2 IscS sulfur acceptor protein + IscU with two bound [2Fe-2S] clusters in the cytosol. ISC [2Fe-2S] Synthesis II, no gene assigned.
- FADH2 + 2 H+ + IscU with two bound [2Fe-2S] clusters → FAD + IscU with bound [4Fe-4S] cluster in the cytosol. ISC [4Fe-4S] Reduction, encoded by WP_010701157.1.
- 4 H+ + IscU with bound [4Fe-4S] cluster → [4Fe-4S] iron-sulfur cluster + IscU scaffold protein in the cytosol. ISC [4Fe-4S] Transfer, encoded by WP_010701157.1 and WP_010701281.1.
- 5'-Deoxyadenosine + H2O → 5'-deoxyribose + Adenine in the cytosol. 5'-deoxyadenosine nuclosidase, no gene assigned.
- 3-Methyl-2-oxobutanoate + H2O + 5,10-Methylenetetrahydrofolate → 2-Dehydropantoate + 5,6,7,8-Tetrahydrofolate in the cytosol. 3-methyl-2-oxobutanoate hydroxymethyltransferase (EC 2.1.2.11), encoded by WP_010701004.1.
- 2-Dehydropantoate + H+ + NADPH → NADP+ + (R)-Pantoate in the cytosol. 2-dehydropantoate 2-reductase (EC 1.1.1.169), encoded by WP_010701380.1.
- Beta-Alanine + ATP + (R)-Pantoate → AMP + H+ + (R)-Pantothenate + Diphosphate in the cytosol. Pantothenate synthase (EC 6.3.2.1), encoded by WP_010701002.1.
- ATP + (R)-Pantothenate → D-4'-Phosphopantothenate + ADP + H+ in the cytosol. Pantothenate kinase (EC 2.7.1.33), encoded by WP_010700688.1.
- D-4'-Phosphopantothenate + CTP + L-Cysteine → N-((R)-4-Phosphopantothenoyl)-L-cysteine + CMP + H+ + Diphosphate in the cytosol. Phosphopantothenate-cysteine ligase (EC 6.3.2.5), encoded by WP_010700609.1.
- N-((R)-4-Phosphopantothenoyl)-L-cysteine + H+ → CO2 + Pantetheine 4'-phosphate in the cytosol. Phosphopantothenoylcysteine decarboxylase (EC 4.1.1.36), encoded by WP_010700609.1.
- ATP + H+ + Pantetheine 4'-phosphate → Dephospho-CoA + Diphosphate in the cytosol. Pantetheine-phosphate adenylyltransferase (EC 2.7.7.3), encoded by WP_035464512.1.
- ATP + Dephospho-CoA → ADP + CoA + H+ in the cytosol. Dephospho-CoA kinase (EC 2.7.1.24), encoded by WP_010700580.1.
- H2O + NAD+ → AMP + 2 H+ + NMN in the cytosol. NAD diphosphatase (EC 3.6.1.9), encoded by WP_010701397.1.
- ATP + H+ + NMN → NAD+ + Diphosphate in the cytosol. Nicotinamide-nucleotide adenylyltransferase (EC 2.7.7.18), encoded by WP_010700859.1.
- ATP + NAD+ → ADP + H+ + NADP+ in the cytosol. NAD kinase (EC 2.7.1.23), encoded by WP_010701126.1.
- H2O + NAD+ → ADPribose + H+ + Nicotinamide in the cytosol. NAD nucleosidase (EC 3.5.1.-), no gene assigned.
- H2O + Nicotinamide → Nicotinate + Ammonium in the cytosol. Nicotinamidase (EC 3.5.1.19), encoded by WP_010701417.1.
- ATP + H2O + Nicotinate + 5-Phospho-alpha-D-ribose 1-diphosphate → ADP + Nicotinate D-ribonucleotide + Phosphate + Diphosphate in the cytosol. Nicotinic acid mononucleotide pyrophosphorylase (EC 6.3.4.21), encoded by WP_010700652.1.
- ATP + Deamino-NAD+ + Ammonium → AMP + H+ + NAD+ + Diphosphate in the cytosol. NAD synthase (nh3) (EC 6.3.1.5), encoded by WP_010701123.1.

Genes: WP_010700948.1, WP_010701027.1, WP_010701143.1, WP_010700981.1, WP_010701145.1, WP_010700923.1, WP_010701426.1, WP_010700934.1, WP_010701388.1, WP_010700605.1, WP_010701709.1, WP_010700920.1, WP_010701731.1, WP_010700654.1, WP_010700941.1, WP_010700864.1, WP_010701125.1, WP_010700900.1, WP_010700580.1, WP_010701380.1, WP_010701716.1, WP_010701614.1, WP_010700994.1, WP_010701131.1, WP_010701121.1, WP_010700721.1, WP_010701158.1, WP_010700929.1, WP_010700976.1, WP_010701157.1, WP_010701281.1, WP_010701237.1, WP_010701205.1, WP_010701063.1, WP_010701732.1, WP_081632652.1, WP_010701004.1, WP_010701397.1, WP_010701126.1, WP_010701123.1, WP_010700652.1, WP_010700859.1, WP_010701417.1, WP_010700610.1, WP_010701002.1, WP_010700930.1, WP_010701030.1, WP_010701381.1, WP_010700688.1, WP_010700609.1, WP_035464512.1, WP_010701147.1, WP_010701146.1, WP_010700980.1, WP_010700977.1